GDP-L-fucose biosynthesis via de novo pathway in Oceanidesulfovibrio indonesiensis

Class: Nucleotide-sugar biosynthesis. Proteins placed by automatic annotation (unreviewed entries).

Sub-pathway: GDP-L-fucose from GDP-alpha-D-mannose
Step 2 of 2: GDP-L-fucose synthase (EC 1.1.1.271). Genes: fcl (DPQ33_16465, A0A7M3MBC8)
  GDP-beta-L-fucose + NADP(+) = GDP-4-dehydro-alpha-D-rhamnose + NADPH + H(+) [RHEA:18885]
